GDP-alpha-D-mannose biosynthesis in Gordonia alkanivorans CGMCC 6845

Class: Nucleotide-sugar biosynthesis. Proteins placed by automatic annotation (unreviewed entries).

Other members. Genes: V525_05630 (W9DHB6)
